Organism: Candida maltosa Xu316. Proteins placed by automatic annotation (unreviewed entries).

Sub-pathway: S-methyl-5-thio-alpha-D-ribose 1-phosphate from S-methyl-5'-thioadenosine (phosphorylase route)
Step 1 of 1: S-methyl-5'-thioadenosine phosphorylase (EC 2.4.2.28). Genes: MEU1 (G210_4467, M3IGF9)
  S-methyl-5'-thioadenosine + phosphate = 5-(methylsulfanyl)-alpha-D-ribose 1-phosphate + adenine [RHEA:11852]

Sub-pathway: L-methionine from S-methyl-5-thio-alpha-D-ribose 1-phosphate
Step 1 of 6: S-methyl-5-thioribose-1-phosphate isomerase (EC 5.3.1.23). Genes: MRI1 (G210_5303, M3HTQ1)
  5-(methylsulfanyl)-alpha-D-ribose 1-phosphate = 5-(methylsulfanyl)-D-ribulose 1-phosphate [RHEA:19989]
Step 2 of 6: methylthioribulose 1-phosphate dehydratase (EC 4.2.1.109). Genes: MDE1 (G210_1509, M3J7F2)
  5-(methylsulfanyl)-D-ribulose 1-phosphate = 5-methylsulfanyl-2,3-dioxopentyl phosphate + H2O [RHEA:15549]
Step 3 of 6: acireductone synthase (EC 3.1.3.77). Genes: UTR4 (G210_2740, M3K799)
  5-methylsulfanyl-2,3-dioxopentyl phosphate + H2O = 1,2-dihydroxy-5-(methylsulfanyl)pent-1-en-3-one + phosphate [RHEA:21700]
Step 5 of 6: acireductone dioxygenase (Fe(2+)-requiring) (EC 1.13.11.54); acireductone dioxygenase (Ni(2+)-requiring) (EC 1.13.11.53). Genes: ADI1 (G210_5416, M3HQI4)
  1,2-dihydroxy-5-(methylsulfanyl)pent-1-en-3-one + O2 = 4-methylsulfanyl-2-oxobutanoate + formate + 2 H(+) [RHEA:24504]
  1,2-dihydroxy-5-(methylsulfanyl)pent-1-en-3-one + O2 = 3-(methylsulfanyl)propanoate + CO + formate + 2 H(+) [RHEA:14161]

Pathway: L-methionine biosynthesis via salvage pathway (amino-acid biosynthesis) in Candida maltosa Xu316.
